# Acarbose and validamycin biosynthesis - Rhodococcus globerulus
KEGG pathway rgo00525
Organism: Rhodococcus globerulus (Prokaryotes > Bacteria > Actinomycetota > Rhodococcus)
Genes are placed on KEGG's reference pathway by orthology. The organism may not use every step.
Class: Metabolism > Biosynthesis of other secondary metabolites

Reactions
- D-Glucose 1-phosphate => dTDP-glucose. dTTP + D-Glucose 1-phosphate <=> Diphosphate + dTDP-glucose (R02328, EC 2.7.7.24). Catalysed by glucose-1-phosphate thymidylyltransferase: rfbA (KYT97_11950), rfbA (KYT97_20810).
- dTDP-glucose => dTDP-4-oxo-6-deoxy-D-glucose. dTDP-glucose <=> dTDP-4-oxo-6-deoxy-D-glucose + H2O (R06513, EC 4.2.1.46). Catalysed by dTDP-glucose 4,6-dehydratase: rfbB (KYT97_11940), rfbB (KYT97_20815).
